Pathway: Pentose and glucuronate interconversions - Streptomyces gobiensis
KEGG pathway sgob00040
Organism: Streptomyces gobiensis (Prokaryotes > Bacteria > Actinomycetota > Streptomyces)
Genes are placed on KEGG's reference pathway by orthology. The organism may not use every step.
Class: Metabolism > Carbohydrate metabolism

Reactions
UDP-glucose <=> UDP-glucuronate. UDP-glucose + H2O + 2 NAD+ <=> UDP-glucuronate + 2 NADH + 2 H+ (R00286, EC 1.1.1.22). Catalysed by UDPglucose 6-dehydrogenase: test1122_08680.
D-Xylulose <=> D-Xylulose 5-phosphate. ATP + D-Xylulose <=> ADP + D-Xylulose 5-phosphate (R01639, EC 2.7.1.17). Catalysed by xylulokinase: test1122_05485, test1122_23655, xylB (test1122_24905), xylB (test1122_26325).
D-Glucose 1-phosphate => UDP-glucose. UTP + D-Glucose 1-phosphate <=> Diphosphate + UDP-glucose (R00289, EC 2.7.7.9). Catalysed by UTP--glucose-1-phosphate uridylyltransferase: galU (test1122_09300).
D-Ribulose 5-phosphate <=> D-Xylulose 5-phosphate (R01529, EC 5.1.3.1). Catalysed by ribulose-phosphate 3-epimerase: rpe (test1122_00520).
D-Ribitol 5-phosphate <=> D-Ribulose 5-phosphate. D-Ribitol 5-phosphate + NADP+ <=> D-Ribulose 5-phosphate + NADPH + H+ (R01525, EC 1.1.1.405). Catalysed by ribitol-5-phosphate 2-dehydrogenase (NADP+) / D-ribitol-5-phosphate cytidylyltransferase: test1122_22495.
D-Ribulose <=> D-Ribulose 5-phosphate. ATP + D-Ribulose <=> ADP + D-Ribulose 5-phosphate (R01526, EC 2.7.1.47). Catalysed by D-ribulokinase: test1122_23650.
D-Ribulose 1-phosphate <=> Glycerone phosphate + Glycolaldehyde (R12696, EC 4.1.2.17). Catalysed by L-fuculose-phosphate aldolase: test1122_02320.
D-Ribitol 5-phosphate <=> CDP-ribitol. CTP + D-Ribitol 5-phosphate <=> Diphosphate + CDP-ribitol (R02921, EC 2.7.7.40). Catalysed by ribitol-5-phosphate 2-dehydrogenase (NADP+) / D-ribitol-5-phosphate cytidylyltransferase: test1122_22495.
